Butanoate metabolism in Photorhabdus asymbiotica subsp. asymbiotica (strain ATCC 43949 / 3105-77)
Subsystem of Path2Models BMID000000140447, a genome-scale metabolic model of Photorhabdus asymbiotica subsp. asymbiotica (strain ATCC 43949 / 3105-77). It holds 21 reactions and 36 genes.
The model assigns no subsystems; reactions are grouped by the KEGG pathway of their KEGG reaction, so a group may be only a fragment of its pathway. Arrows are two-way because the pipeline did not curate directions.

reaction | equation | compartment | EC | gene rule | PMID
Butanoyl-CoA:oxygen 2-oxidoreductase | H(+) + crotonoyl-CoA(4-) + FADH2 <-> H(+) + butanoyl-CoA + FAD | intracellular | 1.3.3.6, 1.3.8.1, 1.3.8.7, 1.3.99.-, 1.3.99.2, 1.3.99.3 | PAU_03261 or PAU_00629 or PAU_02326 | -
butanal:NAD+ oxidoreductase (CoA-acylating) | H(+) + NADH(2-) + butanoyl-CoA <-> butanal + CoA + NAD(+) | intracellular | 1.2.1.10, 1.2.1.57 | PAU_02030 | -
R03544 | H(+) + NADH(2-) + butanal <-> butan-1-ol + NAD(+) | intracellular | 1.1.1.- | - | -
(S)-3-Hydroxybutanoyl-CoA:NAD+ oxidoreductase | H(+) + NADH(2-) + acetoacetyl-CoA(4-) <-> (S)-3-hydroxybutanoyl-CoA(4-) + NAD(+) | intracellular | 1.1.1.157, 1.1.1.211, 1.1.1.35 | PAU_01417 or PAU_03873 or PAU_02454 | -
(S)-3-Hydroxybutanoyl-CoA hydro-lyase | H2O + crotonoyl-CoA(4-) <-> (S)-3-hydroxybutanoyl-CoA(4-) | intracellular | 4.2.1.-, 4.2.1.116, 4.2.1.17, 4.2.1.55 | PAU_01417 or PAU_03873 | -
(S)-3-Hydroxybutanoyl-CoA 3-epimerase | (R)-3-hydroxybutanoyl-CoA(4-) <-> (S)-3-hydroxybutanoyl-CoA(4-) | intracellular | 5.1.2.3 | PAU_01417 or PAU_03873 | -
(S)-3-Hydroxybutanoyl-CoA:NADP+ oxidoreductase | H(+) + acetoacetyl-CoA(4-) + NADPH <-> (S)-3-hydroxybutanoyl-CoA(4-) + NADP(+) | intracellular | 1.1.1.157, 1.1.1.35 | PAU_02454 or PAU_01417 or PAU_03873 | -
Succinate-semialdehyde:NADP+ oxidoreductase | 2 H(+) + succinate(2-) + NADPH <-> 4-oxobutanoate + H2O + NADP(+) | intracellular | 1.2.1.16, 1.2.1.79 | PAU_00927 or MetaCyc_GJQ0_968_MONOMER | -
Succinate-semialdehyde:NAD+ oxidoreductase | 2 H(+) + NADH(2-) + succinate(2-) <-> 4-oxobutanoate + H2O + NAD(+) | intracellular | 1.2.1.16, 1.2.1.24 | PAU_00927 or MetaCyc_GJQ0_968_MONOMER | -
Butanoyl-CoA:(acceptor) 2,3-oxidoreductase | H(+) + NADH(2-) + crotonoyl-CoA(4-) <-> butanoyl-CoA + NAD(+) | intracellular | 1.3.1.44, 1.3.8.1, 1.3.99.2 | PAU_00629 or PAU_02326 or PAU_03261 | -
Butanoyl-CoA:acetate CoA-transferase | acetyl-CoA(4-) + butyrate <-> butanoyl-CoA + acetate | intracellular | 2.8.3.8 | PAU_01019 or PAU_01020 | -
Butanoate:CoA ligase (AMP-forming) | diphosphate(3-) + AMP + butanoyl-CoA <-> CoA + ATP + butyrate | intracellular | 6.2.1.2, 6.2.1.30 | PAU_01019 or PAU_01020 | -
4-aminobutanoate:2-oxoglutarate aminotransferase | 4-oxobutanoate + L-glutamate <-> 4-aminobutanoate + 2-oxoglutarate | intracellular | 2.6.1.19 | PAU_01177 or MetaCyc_GJQ0_391_MONOMER or MetaCyc_GJQ0_1223_MONOMER | -
4-aminobutyrate transaminase (pyruvate dependent) | 4-oxobutanoate + L-alanine zwitterion <-> 4-aminobutanoate + pyruvate | intracellular | 2.6.1.-, 2.6.1.96 | PAU_01177 | -
pyruvate:pyruvate acetaldehydetransferase (decarboxylating) | H(+) + 2 pyruvate <-> CO(2) + 2-acetyllactate | intracellular | 2.2.1.6, 4.1.3.18 | PAU_01101 or PAU_01102 or PAU_04164 or PAU_04165 or MetaCyc_GJQ0_4303_MONOMER or MetaCyc_GJQ0_1146_MONOMER or MetaCyc_GJQ0_1147_MONOMER or MetaCyc_GJQ0_4304_MONOMER | -
pyruvate:ferredoxin 2-oxidoreductase (CoA-acetylating) | H(+) + CO(2) + reduced ferredoxin + acetyl-CoA(4-) <-> CoA + oxidized ferredoxin + pyruvate | intracellular | 1.2.7.-, 1.2.7.1 | PAU_01138 or PAU_01139 or PAU_01140 or PAU_02837 | -
Acetyl-CoA:formate C-acetyltransferase | CoA + pyruvate <-> acetyl-CoA(4-) + formate | intracellular | 1.97.1.4, 2.3.1.54 | PAU_02837 or PAU_01138 or PAU_01139 or PAU_01140 or MetaCyc_GJQ0_2917_MONOMER | -
Acetyl-CoA:acetyl-CoA C-acetyltransferase | CoA + acetoacetyl-CoA(4-) <-> 2 acetyl-CoA(4-) | intracellular | 2.3.1.16, 2.3.1.9 | PAU_03772 | -
(S)-3-hydroxy-3-methylglutaryl-CoA acetoacetate-lyase (acetyl-CoA-forming) | acetoacetate + acetyl-CoA(4-) <-> (3S)-3-hydroxy-3-methylglutaryl-CoA(5-) | intracellular | 4.1.3.4 | - | -
Succinate:ubiquinone oxidoreductase | succinate(2-) + Ubiquinone <-> Ubiquinol + fumarate(2-) | intracellular | 1.3.5.1 | PAU_02975 or PAU_02976 or PAU_02977 or PAU_02978 or PAU_03748 or PAU_03749 or PAU_03750 or PAU_03751 | -
(3R)-3-Hydroxybutanoyl-CoA hydro-lyase | H2O + crotonoyl-CoA(4-) <-> (R)-3-hydroxybutanoyl-CoA(4-) | intracellular | 1.1.1.36, 4.2.1.55 | - | -

Genes: PAU_03261, PAU_00629, PAU_02326, PAU_01417, PAU_03873, PAU_02454, PAU_03772, PAU_00927, MetaCyc_GJQ0_968_MONOMER, PAU_01177, MetaCyc_GJQ0_391_MONOMER, MetaCyc_GJQ0_1223_MONOMER, PAU_01101, PAU_01102, PAU_04164, PAU_04165, MetaCyc_GJQ0_4303_MONOMER, MetaCyc_GJQ0_1146_MONOMER, MetaCyc_GJQ0_1147_MONOMER, MetaCyc_GJQ0_4304_MONOMER, PAU_02837, PAU_01138, PAU_01139, PAU_01140, MetaCyc_GJQ0_2917_MONOMER, PAU_02030, PAU_01019, PAU_01020, PAU_02975, PAU_02976, PAU_02977, PAU_02978, PAU_03748, PAU_03749, PAU_03750, PAU_03751